Phosphatidylglycerol biosynthesis in Rattus norvegicus

Class: Phospholipid metabolism. Proteins placed by automatic annotation (unreviewed entries).

Sub-pathway: phosphatidylglycerol from CDP-diacylglycerol
Step 1 of 2: CDP-diacylglycerol--glycerol-3-phosphate 1-phosphatidyltransferase (EC 2.7.8.5). Genes: Pgs1 (D4A5W8)
  a CDP-1,2-diacyl-sn-glycerol + sn-glycerol 3-phosphate = a 1,2-diacyl-sn-glycero-3-phospho-(1'-sn-glycero-3'-phosphate) + CMP + H(+) [RHEA:12593]
